# Flagellar assembly - Thermoanaerobacter brockii
KEGG pathway tbo02040
Organism: Thermoanaerobacter brockii (Prokaryotes > Bacteria > Clostridia > Thermoanaerobacter)
Projected from a reference pathway through KEGG orthologs, so not all of it need apply to this organism.
Class: Cellular Processes > Cell motility

Genes:
* Thebr_1287: flagellar hook-basal body complex subunit FliE [K02408]
* Thebr_1286: flagellar M-ring protein FliF [K02409]
* Thebr_1285: flagellar motor switch protein FliG [K02410]
* Thebr_1284: Flagellar assembly protein FliH/Type III secretion system HrpE [K02411]
* Thebr_1283: ATPase, FliI/YscN family [K02412; EC 7.4.2.8]
* Thebr_1282: flagellar export protein FliJ [K02413]
* Thebr_1280: Flagellar hook-length control protein-like, C-terminal domain protein [K02414]
* Thebr_1275: flagellar basal body-associated protein FliL [K02415]
* Thebr_1274: flagellar motor switch protein FliM [K02416]
* Thebr_1273: flagellar motor switch protein FliN [K02417]
* Thebr_1271: flagellar biosynthetic protein FliO [K02418]
* Thebr_1270: flagellar biosynthetic protein FliP [K02419]
* Thebr_1269: flagellar biosynthetic protein FliQ [K02420]
* Thebr_1268: flagellar biosynthetic protein FliR [K02421]
* Thebr_1266: flagellar biosynthesis protein FlhA [K02400]
* Thebr_1267: flagellar biosynthetic protein FlhB [K02401]
* Thebr_1289: flagellar basal-body rod protein FlgB [K02387]
* Thebr_1288: flagellar basal-body rod protein FlgC [K02388]
* Thebr_1279: flagellar hook capping protein [K02389]
* Thebr_1277: flagellar hook-basal body protein [K02390]
* Thebr_2139: flagellar basal-body rod protein FlgF [K02391]
* Thebr_2138: flagellar basal-body rod protein FlgG [K02392]
* Thebr_2137: Flagellar protein FlgJ-like protein [K02395]
* Thebr_1829: flagellar hook-associated protein FlgK [K02396]
* Thebr_1828: flagellar hook-associated protein 3 [K02397]
* Thebr_1824: flagellin domain protein [K02406]
* Thebr_1816: flagellar hook-associated 2 domain-containing protein [K02407]
* Thebr_1815: flagellar protein FliS [K02422]
* Thebr_1783: MotA/TolQ/ExbB proton channel [K02556]
* Thebr_1782: OmpA/MotB domain protein [K02557]
* Thebr_1831: Anti-sigma-28 factor FlgM family protein [K02398]
* Thebr_0761: RNA polymerase sigma factor RpoD [K03086]
* Thebr_0751: RNA polymerase sigma-54 factor, RpoN [K03092]
* Thebr_1257: RNA polymerase sigma factor, FliA/WhiG family [K02405]
